Pathway: Propanoate metabolism - Dialister sp. UW_FK_DIAL1_1
KEGG pathway diu00640
Organism: Dialister sp. UW_FK_DIAL1_1 (Prokaryotes > Bacteria > other Bacillota > Dialister)
Genes are placed on KEGG's reference pathway by orthology. The organism may not use every step.
Only part of this genome's gene assignments is listed here.
Class: Metabolism > Carbohydrate metabolism

Reactions
* (R)-Methylmalonyl-CoA <=> Succinyl-CoA (R00833, EC 5.4.99.2). Catalysed by methylmalonyl-CoA mutase, N-terminal domain: sbm (ACFWUL_01525); methylmalonyl-CoA mutase, C-terminal domain: sbm (ACFWUL_01530).
* Succinate <=> Succinyl-CoA. ATP + Succinate + CoA <=> ADP + Orthophosphate + Succinyl-CoA (R00405, EC 6.2.1.5). Catalysed by succinyl-CoA synthetase alpha subunit: sucD (ACFWUL_01890).
* 2-Hydroxybutanoic acid <=> 2-Oxobutanoate. 2-Hydroxybutanoic acid + NAD+ <=> 2-Oxobutanoate + NADH + H+ (R01000, EC 1.1.1.27). Catalysed by L-lactate dehydrogenase: ACFWUL_02200, ACFWUL_07965.
